Non-phosphorylated Entner-Doudoroff pathway in Gemmatimonadaceae bacterium strain 138

Genome GCA_030623315.1 (Other_Bacteria); 8 of 11 orthologous groups present.

- Gdh, Glucose 1-dehydrogenase (COG1063; EC 1.1.1.47): Strain138_000178 (WKW10945.1, 313 aa), Strain138_000455 (WKW11220.1, 342 aa)
  (1) D-glucose + NADP(+) = D-glucono-1,5-lactone + NADPH + H(+). (2) D-glucose + NAD(+) = D-glucono-1,5-lactone + NADH + H(+)
- Gld, Glucose 1-dehydrogenase (COG2303; EC 1.1.5.9): Strain138_002458 (WKW13143.1, 572 aa), Strain138_002930 (WKW13606.1, 637 aa)
  a quinone + D-glucose = D-glucono-1,5-lactone + a quinol
- Gnl, Gluconolactonase (COG3386; EC 3.1.1.17): Strain138_000677 (WKW11427.1, 392 aa), Strain138_002497 (WKW13181.1, 560 aa), Strain138_002921 (WKW13597.1, 305 aa)
  D-glucono-1,5-lactone + H2O = D-gluconate + H(+)
- Gad, Gluconate dehydratase (COG4948; EC 4.2.1.39): Strain138_001987 (WKW12681.1, 325 aa), Strain138_002908 (WKW13584.1, 373 aa)
  D-gluconate = 2-dehydro-3-deoxy-D-gluconate + H2O
- CutA, Glyceraldehyde dehydrogenase large chain (COG1529; EC 1.2.99.8): Strain138_002573 (WKW13256.1, 734 aa), Strain138_002703 (WKW13385.1, 748 aa), Strain138_002753 (WKW13433.1, 771 aa)
  D-glyceraldehyde + A + H2O = (R)-glycerate + AH2 + H(+)
- CutB, Glyceraldehyde dehydrogenase medium chain (COG1319; EC 1.2.99.8): Strain138_002758 (WKW13438.1, 320 aa)
  D-glyceraldehyde + A + H2O = (R)-glycerate + AH2 + H(+)
- CutC, Glyceraldehyde dehydrogenase small chain (COG2080; EC 1.2.99.8): Strain138_002572 (WKW13255.1, 169 aa), Strain138_002702 (WKW13384.1, 153 aa), Strain138_002752 (WKW13432.1, 156 aa)
  D-glyceraldehyde + A + H2O = (R)-glycerate + AH2 + H(+)
- GckA, Glycerate 2-kinase (COG2379; EC 2.7.1.165): Strain138_002433 (WKW13118.1, 432 aa)
  (R)-glycerate + ATP = (2R)-2-phosphoglycerate + ADP + H(+)
Not found in this genome: GntK (COG3265), GntF (COG1070), GarK (COG1929)
